# Pinene, camphor and geraniol degradation - Pantoea jilinensis
KEGG pathway pji00907
Organism: Pantoea jilinensis (Prokaryotes > Bacteria > Enterobacteria > Pantoea)
The steps and any description are KEGG's general ones. This genome's genes are matched to them by orthology.
Only part of this genome's gene assignments is listed here.
Class: Metabolism > Metabolism of terpenoids and polyketides

Reactions:
* Geraniol => Geranial. Geraniol + NADP+ <=> Geranial + NADPH + H+ (R03581, EC 1.1.1.183). Catalysed by alcohol/geraniol dehydrogenase (NADP+): KTJ90_18875.
* 7-Methyl-3-oxo-6-octenoyl-CoA => 5-Methylhex-4-enoyl-CoA. 7-Methyl-3-oxo-6-octenoyl-CoA + CoA <=> 5-Methylhex-4-enoyl-CoA + Acetyl-CoA (R08091, EC 2.3.1.16). Catalysed by acetyl-CoA acyltransferase: fadI (KTJ90_05710), fadA (KTJ90_18085).
* (2E)-5-Methylhexa-2,4-dienoyl-CoA => 3-Hydroxy-5-methylhex-4-enoyl-CoA. (2E)-5-Methylhexa-2,4-dienoyl-CoA + H2O <=> 3-Hydroxy-5-methylhex-4-enoyl-CoA (R08093, EC 4.2.1.17). Catalysed by 3-hydroxyacyl-CoA dehydrogenase / enoyl-CoA hydratase / 3-hydroxybutyryl-CoA epimerase: fadJ (KTJ90_05715); 3-hydroxyacyl-CoA dehydrogenase / enoyl-CoA hydratase / 3-hydroxybutyryl-CoA epimerase / enoyl-CoA isomerase: fadB (KTJ90_18080).
* 3-Hydroxy-5-methylhex-4-enoyl-CoA => 5-Methyl-3-oxo-4-hexenoyl-CoA. 3-Hydroxy-5-methylhex-4-enoyl-CoA + NAD+ <=> 5-Methyl-3-oxo-4-hexenoyl-CoA + NADH + H+ (R08094, EC 1.1.1.35). Catalysed by 3-hydroxyacyl-CoA dehydrogenase / enoyl-CoA hydratase / 3-hydroxybutyryl-CoA epimerase: fadJ; 3-hydroxyacyl-CoA dehydrogenase / enoyl-CoA hydratase / 3-hydroxybutyryl-CoA epimerase / enoyl-CoA isomerase: fadB.
* 5-Methyl-3-oxo-4-hexenoyl-CoA => 3-Methylcrotonyl-CoA. 5-Methyl-3-oxo-4-hexenoyl-CoA + CoA <=> 3-Methylcrotonyl-CoA + Acetyl-CoA (R08095, EC 2.3.1.16). Catalysed by acetyl-CoA acyltransferase: fadI, fadA.
* cis-2-Methyl-5-isopropylhexa-2,5-dienoyl-CoA => 3-Hydroxy-2,6-dimethyl-5-methylene-heptanoyl-CoA. cis-2-Methyl-5-isopropylhexa-2,5-dienoyl-CoA + H2O <=> 3-Hydroxy-2,6-dimethyl-5-methylene-heptanoyl-CoA (R06411, EC 4.2.1.17). Catalysed by 3-hydroxyacyl-CoA dehydrogenase / enoyl-CoA hydratase / 3-hydroxybutyryl-CoA epimerase: fadJ; 3-hydroxyacyl-CoA dehydrogenase / enoyl-CoA hydratase / 3-hydroxybutyryl-CoA epimerase / enoyl-CoA isomerase: fadB.
* trans-2-Methyl-5-isopropylhexa-2,5-dienoyl-CoA => 3-Hydroxy-2,6-dimethyl-5-methylene-heptanoyl-CoA. trans-2-Methyl-5-isopropylhexa-2,5-dienoyl-CoA + H2O <=> 3-Hydroxy-2,6-dimethyl-5-methylene-heptanoyl-CoA (R06412, EC 4.2.1.17). Catalysed by 3-hydroxyacyl-CoA dehydrogenase / enoyl-CoA hydratase / 3-hydroxybutyryl-CoA epimerase: fadJ; 3-hydroxyacyl-CoA dehydrogenase / enoyl-CoA hydratase / 3-hydroxybutyryl-CoA epimerase / enoyl-CoA isomerase: fadB.
* Nerol => cis-Citral. Nerol + NADP+ <=> cis-Citral + NADPH + H+ (R08083, EC 1.1.1.183). Catalysed by alcohol/geraniol dehydrogenase (NADP+): KTJ90_18875.
